Methionine Metabolism in Aquamicrobium aerolatum DSM 21857
Subsystem of EMBL GEMs Aquamicrobium aerolatum DSM 21857, a genome-scale metabolic model of Aquamicrobium aerolatum DSM 21857. It holds 16 reactions and 14 genes.
The model file names no subsystems; reactions are grouped by the subsystem or pathway that their identifiers have in BiGG, VMH, KEGG or MetaCyc, so a group may be only a fragment of its pathway.

- Acetyl-CoA + L-Homoserine <-> CoA + O Acetyl L homoserine in the cytosol. Homoserine O trans acetylase (EC 2.3.1.31), encoded by WP_091522979.1 or WP_091524303.1.
- Hydrogen sulfide + O Acetyl L homoserine -> Acetate + H+ + L-Homocysteine in the cytosol. O acetylhomoserine  thiol  lyase (EC 2.5.1.49), encoded by WP_091524303.1 or WP_091524440.1.
- S-Adenosyl-L-homocysteine + H2O <-> Adenosine + L-Homocysteine in the cytosol. Adenosylhomocysteinase (EC 3.3.1.1), encoded by WP_091521970.1.
- 5-Methyltetrahydrofolate + L-Homocysteine -> H+ + L-Methionine + 5,6,7,8-Tetrahydrofolate in the cytosol. Methionine synthase (EC 2.1.1.13), encoded by WP_091521026.1 or WP_091522284.1 or WP_091523202.1.
- ATP + H2O + L-Methionine -> S-Adenosyl-L-methionine + Phosphate + Diphosphate in the cytosol. Methionine adenosyltransferase (EC 2.5.1.6), encoded by WP_091524887.1.
- S-Adenosyl-L-methionine + Cytosine <-> S-Adenosyl-L-homocysteine + H+ + 5-Methylcytosine in the cytosol. Cytosine 5 methyltransferase (EC 2.1.1.37), no gene assigned.
- H2O + L-Methionine -> 2-Oxobutanoate + Ammonium + Methanethiol in the cytosol. Methionine g lyase (EC 4.4.1.11), encoded by WP_091523161.1.
- Hydrogen peroxide + L-Methionine -> H2O + L-Methionine Sulfoxide in the cytosol. Methionine oxidation (spontaneous), spontaneous (no gene).
- L-Methionine Sulfoxide + Reduced thioredoxin -> H2O + L-Methionine + Oxidized thioredoxin in the cytosol. L-methionine-S-oxide reductase (EC 1.8.4.14), encoded by (WP_091518486.1 and WP_091520371.1) or (WP_091520371.1 and WP_091521978.1).
- Hydrogen peroxide + L-Methionine -> H2O + L-methionine-R-sulfoxide in the cytosol. Methionine oxidation 2 (spontaneous), spontaneous (no gene).
- L-methionine-R-sulfoxide + Reduced thioredoxin -> H2O + L-Methionine + Oxidized thioredoxin in the cytosol. L-methionine-R-sulfoxide reductase (EC 1.8.4.14), encoded by WP_091523614.1 or (WP_091518486.1 and WP_091523614.1) or (WP_091521978.1 and WP_091523614.1).
- 5-Methyltetrahydrofolate + L-Homocysteine -> L-Methionine + 5,6,7,8-Tetrahydrofolate in the cytosol. METS (EC 2.1.1.13), encoded by WP_091522284.1.
- L-Homoserine + Succinyl-CoA -> CoA + O-Succinyl-L-homoserine in the cytosol. Homoserine O-succinyltransferase (EC 2.3.1.46), encoded by WP_091522979.1.
- L-Cysteine + O-Succinyl-L-homoserine -> L-Cystathionine + H+ + Succinate in the cytosol. O-succinylhomoserine lyase (L-cysteine) (EC 2.5.1.48), encoded by WP_091524440.1.
- L-Cystathionine + H2O -> L-Homocysteine + Ammonium + Pyruvate in the cytosol. Cystathionine b-lyase (EC 4.4.1.8), encoded by WP_091521733.1 or WP_091524440.1.
- Hydrogen sulfide + O-Succinyl-L-homoserine -> H+ + L-Homocysteine + Succinate in the cytosol. O-succinylhomoserine lyase (H2S) (EC 2.5.1.48), encoded by WP_091524303.1.

Genes: WP_091521970.1, WP_091524303.1, WP_091524440.1, WP_091521733.1, WP_091522979.1, WP_091524887.1, WP_091523161.1, WP_091521026.1, WP_091522284.1, WP_091523202.1, WP_091518486.1, WP_091520371.1, WP_091521978.1, WP_091523614.1